SLC16A10: predicted functional interactions
Reactome functional interaction network. Organism: Homo sapiens.

- SLC16A10 has a predicted functional interaction (classifier score) with SLC16A2 (0.89), SLC22A9 (0.93).